One subsystem of EMBL GEMs Rhizobium lusitanum P1 7, a genome-scale metabolic model of Rhizobium lusitanum P1 7: 89 reactions and 153 genes.
The model file names no subsystems; reactions are grouped by the subsystem or pathway that their identifiers have in BiGG, VMH, KEGG or MetaCyc, so a group may be only a fragment of its pathway.

- H+ [extracellular space] + 2-Phosphoglycolate [extracellular space] <-> 2-Phosphoglycolate [cytosol] + H+ [cytosol]. 2 Phosphoglycolate transport inout via proton symport, no gene assigned.
- 3'-AMP [extracellular space] + H+ [extracellular space] <-> H+ [cytosol] + 3'-AMP [cytosol]. 3  AMP transport inout via proton symport, no gene assigned.
- 3'-cmp [extracellular space] + H+ [extracellular space] <-> H+ [cytosol] + 3'-cmp [cytosol]. 3  CMP transport in via proton symport, no gene assigned.
- 3'-GMP [extracellular space] + H+ [extracellular space] <-> H+ [cytosol] + 3'-GMP [cytosol]. Guanosine 3  phsophate transport inout via proton symport, no gene assigned.
- 3'-UMP [extracellular space] + H+ [extracellular space] <-> H+ [cytosol] + 3'-UMP [cytosol]. 3  UMP transport in via proton symport, no gene assigned.
- L Arabinitol [extracellular space] <-> L Arabinitol [cytosol]. L arabinitol transport via passive diffusion, no gene assigned.
- ATP [cytosol] + H2O [cytosol] + L-Alanine [extracellular space] -> ADP [cytosol] + L-Alanine [cytosol] + H+ [cytosol] + Phosphate [cytosol]. L-alanine transport via ABC system, encoded by (WP_004119930.1 and WP_037195206.1 and WP_092575077.1 and WP_092575082.1 and WP_092575239.1) or (WP_037192473.1 and WP_037195206.1 and WP_037195212.1 and WP_047562409.1 and WP_092575239.1).
- ATP [cytosol] + H2O [cytosol] + L-Arabinose [extracellular space] -> ADP [cytosol] + L-Arabinose [cytosol] + H+ [cytosol] + Phosphate [cytosol]. L-arabinose transport via ABC system (EC 3.6.3.17), encoded by WP_004112705.1 or (WP_037197422.1 and WP_037199318.1 and WP_092576534.1) or (WP_092575386.1 and WP_092575389.1 and WP_092575412.1).
- L-Arabinose [extracellular space] + H+ [extracellular space] <-> L-Arabinose [cytosol] + H+ [cytosol]. L-arabinose transport via proton symport, encoded by WP_092572850.1.
- L-Asparagine [extracellular space] + H+ [extracellular space] <-> L-Asparagine [cytosol] + H+ [cytosol]. L asparagine reversible transport via proton symport, encoded by WP_037192201.1.
- ATP [cytosol] + H2O [cytosol] + Butanesulfonate [extracellular space] -> ADP [cytosol] + H+ [cytosol] + Phosphate [cytosol] + Butanesulfonate [cytosol]. Butanesulfonate transport via ABC system, encoded by WP_092574248.1 and WP_092574591.1 and WP_092574611.1.
- ATP [cytosol] + Cadmium [cytosol] + H2O [cytosol] -> ADP [cytosol] + H+ [cytosol] + Phosphate [cytosol] + Cadmium [extracellular space]. Cadmium transport out via ABC system (EC 3.6.3.46), encoded by WP_092577022.1.
- ATP [cytosol] + H2O [cytosol] + Choline [extracellular space] -> ADP [cytosol] + Choline [cytosol] + H+ [cytosol] + Phosphate [cytosol]. Choline transport via ABC system, encoded by WP_037203095.1 and WP_037203096.1 and WP_037203097.1 and WP_037203099.1.
- H+ [extracellular space] + Chromate [cytosol] -> H+ [cytosol] + Chromate [extracellular space]. Chromate transport out via proton antiport, no gene assigned.
- ATP [cytosol] + Cu2+ [cytosol] + H2O [cytosol] -> ADP [cytosol] + H+ [cytosol] + Phosphate [cytosol] + Cu2+ [extracellular space]. Copper export via ATPase (EC 3.6.3.4), encoded by WP_092576530.1 or WP_092577380.1.
- D-Alanine [extracellular space] + H+ [extracellular space] <-> D-Alanine [cytosol] + H+ [cytosol]. D-alanine transport via proton symport, encoded by WP_004125885.1.
- H+ [extracellular space] + Dextrin [extracellular space] -> H+ [cytosol] + Dextrin [cytosol]. Dextrin transport in via proton symport, no gene assigned.
- H+ [extracellular space] + D-Serine [extracellular space] <-> H+ [cytosol] + D-Serine [cytosol]. D-serine transport via proton symport, encoded by WP_004125885.1.
- ATP [cytosol] + H2O [cytosol] + Ethanesulfonate [extracellular space] -> ADP [cytosol] + H+ [cytosol] + Phosphate [cytosol] + Ethanesulfonate [cytosol]. Ethanesulfonate transport via ABC system, encoded by WP_092574248.1 and WP_092574591.1 and WP_092574611.1.
- ATP [cytosol] + H2O [cytosol] + Fe2+ [extracellular space] -> ADP [cytosol] + Fe2+ [cytosol] + H+ [cytosol] + Phosphate [cytosol]. Iron (II) transport via ABC system, encoded by WP_047559468.1 or (WP_092576302.1 and WP_092577401.1).
- ATP [cytosol] + H2O [cytosol] + Fe3+ [extracellular space] -> ADP [cytosol] + Fe3+ [cytosol] + H+ [cytosol] + Phosphate [cytosol]. Iron (III) transport via ABC system (EC 3.6.3.30), encoded by (WP_092576302.1 and WP_092577401.1) or (WP_047641101.1 and WP_092573529.1 and WP_092574737.1) or (WP_047641101.1 and WP_092574540.1 and WP_092574737.1).
- Phosphoenolpyruvate [cytosol] + D-Fructose [extracellular space] -> D-Fructose 1-phosphate [cytosol] + Pyruvate [cytosol]. D-fructose transport via PEP:Pyr PTS, encoded by WP_037202984.1 or (WP_037195537.1 and WP_037202984.1 and WP_047640852.1).
- Fumarate [extracellular space] + H+ [extracellular space] <-> Fumarate [cytosol] + H+ [cytosol]. Fumarate reversible transport via symport, encoded by WP_037201437.1.
- ATP [cytosol] + H2O [cytosol] + D-Galactose [extracellular space] -> ADP [cytosol] + D-Galactose [cytosol] + H+ [cytosol] + Phosphate [cytosol]. D-galactose transport via ABC system (EC 3.6.3.17), encoded by WP_037195787.1 and WP_037195788.1 and WP_037195791.1.
- D-Galactonate [extracellular space] + H+ [extracellular space] <-> D-Galactonate [cytosol] + H+ [cytosol]. D-galactonate transport via proton symport, reversible, no gene assigned.
- H+ [extracellular space] + D Galactarate [extracellular space] -> H+ [cytosol] + D Galactarate [cytosol]. Galactarate transport in via proton symport, encoded by WP_092574677.1.
- D-Galactose [extracellular space] + H+ [extracellular space] -> D-Galactose [cytosol] + H+ [cytosol]. D galactose transport in via proton symport, encoded by WP_037202695.1.
- D-Galacturonate [extracellular space] + H+ [extracellular space] <-> D-Galacturonate [cytosol] + H+ [cytosol]. D-galacturonate transport via proton symport, reversible, encoded by WP_051963317.1.
- ATP [cytosol] + H2O [cytosol] + D-Glucose [extracellular space] -> ADP [cytosol] + D-Glucose [cytosol] + H+ [cytosol] + Phosphate [cytosol]. D-glucose transport via ABC system (EC 3.6.3.17), encoded by WP_037200231.1 and WP_037200232.1 and WP_047563243.1.
- D-Glucuronate [extracellular space] + H+ [extracellular space] <-> D-Glucuronate [cytosol] + H+ [cytosol]. D-glucuronate transport via proton symport, reversible, encoded by WP_051963317.1.
- ATP [cytosol] + H2O [cytosol] + L-Glutamine [extracellular space] -> ADP [cytosol] + L-Glutamine [cytosol] + H+ [cytosol] + Phosphate [cytosol]. L-glutamine transport via ABC system (EC 3.6.3.21), encoded by (WP_037195818.1 and WP_047554412.1 and WP_092573579.1) or (WP_037196995.1 and WP_037197874.1 and WP_092573579.1).
- ATP [cytosol] + H2O [cytosol] + L-Glutamate [extracellular space] -> ADP [cytosol] + L-Glutamate [cytosol] + H+ [cytosol] + Phosphate [cytosol]. L-glutamate transport via ABC system (EC 3.6.3.21), encoded by WP_037197874.1 and WP_092573579.1.
- ATP [cytosol] + H2O [cytosol] + Beta-1,3/1,4-glucan (Barley, n=6, Glc beta1->3,4 Glc) [extracellular space] -> ADP [cytosol] + H+ [cytosol] + Phosphate [cytosol] + Beta-1,3/1,4-glucan (Barley, n=6, Glc beta1->3,4 Glc) [cytosol]. Glucan transport via ATP transporter, no gene assigned.
- ATP [cytosol] + H2O [cytosol] + Beta-1,3/1,4-glucan (Barley, n=4, Glc beta1->3,4 Glc) [extracellular space] -> ADP [cytosol] + H+ [cytosol] + Phosphate [cytosol] + Beta-1,3/1,4-glucan (Barley, n=4, Glc beta1->3,4 Glc) [cytosol]. Glucan transport via ATP transporter, no gene assigned.
- ATP [cytosol] + H2O [cytosol] + Glycine [periplasm] -> ADP [cytosol] + Glycine [cytosol] + H+ [cytosol] + Phosphate [cytosol]. Glycine transport via ABC system, encoded by (WP_037201864.1 and WP_092573690.1 and WP_092573691.1 and WP_092573692.1) or (WP_037197628.1 and WP_037197634.1 and WP_037197637.1 and WP_092575212.1 and WP_092575239.1).
- ATP [cytosol] + H2O [cytosol] + Glycine betaine [extracellular space] -> ADP [cytosol] + Glycine betaine [cytosol] + H+ [cytosol] + Phosphate [cytosol]. Glycine betaine transport via ABC system, encoded by WP_037203095.1 and WP_037203096.1 and WP_037203097.1 and WP_037203099.1.
- Glycine betaine [extracellular space] + H+ [extracellular space] <-> Glycine betaine [cytosol] + H+ [cytosol]. Glycine betaine transport via proton symport, reversible, no gene assigned.
- ATP [cytosol] + H2O [cytosol] + Glycerol 3-phosphate [extracellular space] -> ADP [cytosol] + Glycerol 3-phosphate [cytosol] + H+ [cytosol] + Phosphate [cytosol]. Sn-Glycerol 3-phosphate transport via ABC system (EC 3.6.3.20), encoded by (WP_047553868.1 and WP_092573518.1 and WP_092576778.1) or (WP_092573663.1 and WP_092573665.1 and WP_092573666.1 and WP_092573667.1).
- H+ [periplasm] + Hexadecanoate (n-C16:0) [periplasm] -> H+ [cytosol] + Hexadecanoate (n-C16:0) [cytosol]. Hexadecanoate transport via proton symport, encoded by WP_047638021.1 or WP_092573184.1.
- ATP [cytosol] + H2O [cytosol] + Hexanesulfonate [extracellular space] -> ADP [cytosol] + H+ [cytosol] + Phosphate [cytosol] + Hexanesulfonate [cytosol]. Hexanesulfonate transport via ABC system, encoded by WP_092574248.1 and WP_092574591.1 and WP_092574611.1.
- Hg2+ [extracellular space] <-> Hg2+ [cytosol]. Mercury transport, no gene assigned.
- ATP [cytosol] + H2O [cytosol] + L-Histidine [extracellular space] -> ADP [cytosol] + H+ [cytosol] + L-Histidine [cytosol] + Phosphate [cytosol]. L-histidine transport via ABC system (EC 3.6.3.21), encoded by WP_037197824.1 and WP_092574274.1 and WP_092574278.1 and WP_092574747.1.
- H+ [extracellular space] + 4-Hydroxyphenylacetate [extracellular space] <-> H+ [cytosol] + 4-Hydroxyphenylacetate [cytosol]. Ydroxyphenylacetate transport in via proton symporter, encoded by WP_092573632.1.
- ATP [cytosol] + H2O [cytosol] + L-Isoleucine [extracellular space] -> ADP [cytosol] + H+ [cytosol] + L-Isoleucine [cytosol] + Phosphate [cytosol]. L-isoleucine transport via ABC system, encoded by (WP_004119930.1 and WP_037195206.1 and WP_092575077.1 and WP_092575082.1 and WP_092575239.1) or (WP_037192473.1 and WP_037195206.1 and WP_037195212.1 and WP_047562409.1 and WP_092575239.1).
- H+ [extracellular space] + Myo-Inositol [extracellular space] <-> H+ [cytosol] + Myo-Inositol [cytosol]. Inositol transport in via proton symport, no gene assigned.
- ATP [cytosol] + H2O [cytosol] + Isethionate [extracellular space] -> ADP [cytosol] + H+ [cytosol] + Phosphate [cytosol] + Isethionate [cytosol]. Isethionate transport via ABC system, encoded by WP_092574248.1 and WP_092574591.1 and WP_092574611.1.
- Potassium [extracellular space] -> Potassium [cytosol]. Potassium transport via uniport (facilitated diffusion), encoded by WP_047555323.1.
- ATP [cytosol] + H2O [cytosol] + Lactose [extracellular space] -> ADP [cytosol] + H+ [cytosol] + Lactose [cytosol] + Phosphate [cytosol]. Lactose transport via ABC system (import), encoded by WP_037195926.1 and WP_037195931.1 and WP_037195934.1.
- ATP [cytosol] + H2O [cytosol] + L-Leucine [extracellular space] -> ADP [cytosol] + H+ [cytosol] + L-Leucine [cytosol] + Phosphate [cytosol]. L-leucine transport via ABC system, encoded by (WP_004119930.1 and WP_037195206.1 and WP_092575077.1 and WP_092575082.1 and WP_092575239.1) or (WP_037192473.1 and WP_037195206.1 and WP_037195212.1 and WP_047562409.1 and WP_092575239.1).
- ATP [cytosol] + H2O [cytosol] + Laminaribiose [extracellular space] -> ADP [cytosol] + H+ [cytosol] + Phosphate [cytosol] + Laminaribiose [cytosol]. Laminoribiose transport via ABC-transporter, no gene assigned.
- L-Lysine [cytosol] + H+ [extracellular space] -> H+ [cytosol] + L-Lysine [extracellular space]. L lysine transport out via proton antiport reversible, encoded by WP_092572816.1.
- H+ [extracellular space] + L-Malate [extracellular space] <-> H+ [cytosol] + L-Malate [cytosol]. L malate reversible transport via proton symport, encoded by WP_037201437.1.
- ATP [cytosol] + H2O [cytosol] + Maltose [extracellular space] -> ADP [cytosol] + H+ [cytosol] + Maltose [cytosol] + Phosphate [cytosol]. Maltose transport via ABC system (EC 3.6.3.19), encoded by WP_037200231.1 and WP_037200232.1 and WP_047563243.1.
- ATP [cytosol] + H2O [cytosol] + Maltoheptaose [extracellular space] -> ADP [cytosol] + H+ [cytosol] + Maltoheptaose [cytosol] + Phosphate [cytosol]. MALTHPabc, encoded by WP_037200231.1 and WP_037200232.1 and WP_047563243.1.
- ATP [cytosol] + H2O [cytosol] + Mannotetraose [extracellular space] -> ADP [cytosol] + H+ [cytosol] + Phosphate [cytosol] + Mannotetraose [cytosol]. Mannotetraose transport via ABC transporter, no gene assigned.
- ATP [cytosol] + H2O [cytosol] + L-Methionine [extracellular space] -> ADP [cytosol] + H+ [cytosol] + L-Methionine [cytosol] + Phosphate [cytosol]. L-methionine transport via ABC system, encoded by WP_092573355.1 and WP_092573356.1 and WP_092573534.1.
- ATP [cytosol] + H2O [cytosol] + Magnesium [extracellular space] -> ADP [cytosol] + H+ [cytosol] + Magnesium [cytosol] + Phosphate [cytosol]. Magnesium transport via ABC system (EC 3.6.3.2), encoded by WP_092577014.1.
- Magnesium [extracellular space] -> Magnesium [cytosol]. Magnesium transport in/out via permease (no H+), encoded by WP_037193786.1 or WP_037202271.1.
- H+ [extracellular space] + Mn2+ [extracellular space] -> H+ [cytosol] + Mn2+ [cytosol]. Manganese transport in via proton symport, encoded by WP_037195996.1 or WP_037201061.1 or WP_047639743.1.
- ATP [cytosol] + H2O [cytosol] + Methanesulfonate [extracellular space] -> ADP [cytosol] + H+ [cytosol] + Methanesulfonate [cytosol] + Phosphate [cytosol]. Methanesulfonate transport via ABC system, encoded by WP_092574248.1 and WP_092574591.1 and WP_092574611.1.
- ATP [cytosol] + H2O [cytosol] + Nickel [extracellular space] -> ADP [cytosol] + H+ [cytosol] + Nickel [cytosol] + Phosphate [cytosol]. Nickel transport via ABC system (EC 3.6.3.24), encoded by WP_047556713.1.
- H+ [periplasm] + Undecaprenyl diphosphate galactose-rhamnose-mannose-abequose-acetyl [cytosol] -> H+ [cytosol] + Undecaprenyl diphosphate galactose-rhamnose-mannose-abequose-acetyl [periplasm]. O-antigen unit (O5) translocase, no gene assigned.
- Undecaprenyl diphosphate galactose-rhamnose-mannose-abequose-acetyl [periplasm] -> Undecaprenyl diphosphate galactose-rhamnose-mannose-abequose-acetyl [extracellular space]. O-antigen unit (O5) translocase, no gene assigned.
- ATP [cytosol] + H2O [cytosol] + Phosphate [extracellular space] -> ADP [cytosol] + H+ [cytosol] + 2 Phosphate [cytosol]. Phosphate transport via ABC system (EC 3.6.3.27), encoded by WP_047641053.1 or (WP_037194178.1 and WP_037194180.1 and WP_047553356.1 and WP_051963349.1) or (WP_037203119.1 and WP_037203120.1 and WP_047641053.1 and WP_092574390.1).
- 3 Sodium [extracellular space] + Phosphate [extracellular space] -> 3 Sodium [cytosol] + Phosphate [cytosol]. Phosphate transport in/out via three Na+ symporter, encoded by WP_037194734.1.
- ATP [cytosol] + H2O [cytosol] + Putrescine [extracellular space] -> ADP [cytosol] + H+ [cytosol] + Phosphate [cytosol] + Putrescine [cytosol]. Putrescine transport via ABC system (EC 3.6.3.31), encoded by (WP_037196281.1 and WP_037196283.1 and WP_037196286.1 and WP_092573484.1) or (WP_037197090.1 and WP_037197815.1 and WP_047639121.1 and WP_092576398.1) or (WP_037197090.1 and WP_080760437.1 and WP_081938757.1 and WP_092575595.1) or (WP_037197814.1 and WP_037197815.1 and WP_092575595.1 and WP_092576401.1) or (WP_037199029.1 and WP_037199031.1 and WP_037199032.1 and WP_037199079.1).
- Putrescine [cytosol] + Agmatine [periplasm] <-> Agmatine [cytosol] + Putrescine [periplasm]. Agmatine/putrescine antiporter (periplasm), encoded by WP_092573714.1.
- ATP [cytosol] + H2O [cytosol] + D-Ribose [extracellular space] -> ADP [cytosol] + H+ [cytosol] + Phosphate [cytosol] + D-Ribose [cytosol]. D-ribose transport via ABC system (EC 3.6.3.17), encoded by (WP_028753496.1 and WP_037195788.1 and WP_092574854.1) or (WP_037200231.1 and WP_037200232.1 and WP_047563243.1) or (WP_037190980.1 and WP_092575392.1 and WP_092575395.1 and WP_092575418.1).
- ATP [cytosol] + H2O [cytosol] + L-Rhamnose [extracellular space] -> ADP [cytosol] + H+ [cytosol] + Phosphate [cytosol] + L-Rhamnose [cytosol]. L-rhamnose transport (ATP-dependent), encoded by WP_037192811.1 and WP_037192813.1 and WP_037197374.1 and WP_037197558.1 and WP_092573589.1.
- ATP [cytosol] + H2O [cytosol] + L-Serine [periplasm] -> ADP [cytosol] + H+ [cytosol] + Phosphate [cytosol] + L-Serine [cytosol]. L-serine transport via ABC system (periplasm), encoded by WP_037197628.1 and WP_037197634.1 and WP_037197637.1 and WP_092575212.1 and WP_092575239.1.
- H+ [extracellular space] + L-Serine [extracellular space] <-> H+ [cytosol] + L-Serine [cytosol]. L serine reversible transport via proton symport, encoded by WP_004125885.1.
- H+ [extracellular space] + Shikimate [extracellular space] <-> H+ [cytosol] + Shikimate [cytosol]. SKMt2, encoded by WP_037202724.1.
- H+ [extracellular space] + Sulfate [extracellular space] -> H+ [cytosol] + Sulfate [cytosol]. Sulfate transport in via proton symport, encoded by WP_092573186.1.
- ATP [cytosol] + H2O [cytosol] + Spermidine [extracellular space] -> ADP [cytosol] + H+ [cytosol] + Phosphate [cytosol] + Spermidine [cytosol]. Spermidine transport via ABC system (EC 3.6.3.31), encoded by (WP_037196281.1 and WP_037196283.1 and WP_037196286.1 and WP_092573484.1) or (WP_037197090.1 and WP_037197815.1 and WP_047639121.1 and WP_092576398.1) or (WP_037197090.1 and WP_080760437.1 and WP_081938757.1 and WP_092575595.1) or (WP_037197814.1 and WP_037197815.1 and WP_092575595.1 and WP_092576401.1).
- Sulfur [extracellular space] <-> Sulfur [cytosol]. Sulfur diffusion, spontaneous (no gene).
- ATP [cytosol] + H2O [cytosol] + Sucrose [periplasm] -> ADP [cytosol] + H+ [cytosol] + Phosphate [cytosol] + Sucrose [cytosol]. Sucrose ABC transporter (periplasm), encoded by WP_037199054.1 and WP_037199056.1 and WP_037199057.1 and WP_092576090.1.
- ATP [cytosol] + H2O [cytosol] + Sulfoacetate [extracellular space] -> ADP [cytosol] + H+ [cytosol] + Phosphate [cytosol] + Sulfoacetate [cytosol]. Sulfoacetate transport via ABC system, encoded by WP_092574248.1 and WP_092574591.1 and WP_092574611.1.
- ATP [cytosol] + H2O [cytosol] + Sulfate [extracellular space] -> ADP [cytosol] + H+ [cytosol] + Phosphate [cytosol] + Sulfate [cytosol]. Sulfate transport via ABC system (EC 3.6.3.25), encoded by WP_092574481.1.
- Succinate [cytosol] + L-tartrate [extracellular space] <-> L-tartrate [cytosol] + Succinate [extracellular space]. Tartrate/succinate antiporter, encoded by WP_092573632.1.
- ATP [cytosol] + H2O [cytosol] + Taurine [extracellular space] -> ADP [cytosol] + H+ [cytosol] + Phosphate [cytosol] + Taurine [cytosol]. Taurine transport via ABC system (EC 3.6.3.36), encoded by WP_092574248.1 and WP_092574591.1 and WP_092574611.1.
- ATP [cytosol] + H2O [cytosol] + Thiamin [extracellular space] -> ADP [cytosol] + H+ [cytosol] + Phosphate [cytosol] + Thiamin [cytosol]. Thiamine transport via ABC system, encoded by WP_047553961.1 and WP_092573107.1 and WP_092573108.1.
- ATP [cytosol] + H2O [cytosol] + Trehalose [extracellular space] -> ADP [cytosol] + H+ [cytosol] + Phosphate [cytosol] + Trehalose [cytosol]. Trehalose  transport via ABC system, encoded by WP_037200231.1 and WP_037200232.1 and WP_047563243.1.
- ATP [cytosol] + H2O [cytosol] + Thiosulfate [extracellular space] -> ADP [cytosol] + H+ [cytosol] + Phosphate [cytosol] + Thiosulfate [cytosol]. Thiosulfate transport via ABC system (EC 3.6.3.25), encoded by WP_092574481.1.
- ATP [cytosol] + H2O [cytosol] + L-Valine [extracellular space] -> ADP [cytosol] + H+ [cytosol] + Phosphate [cytosol] + L-Valine [cytosol]. L-valine transport via ABC system, encoded by (WP_004119930.1 and WP_037195206.1 and WP_092575077.1 and WP_092575082.1 and WP_092575239.1) or (WP_037192473.1 and WP_037195206.1 and WP_037195212.1 and WP_047562409.1 and WP_092575239.1).
- ATP [cytosol] + H2O [cytosol] + Xylotriose [extracellular space] -> ADP [cytosol] + H+ [cytosol] + Phosphate [cytosol] + Xylotriose [cytosol]. Xylotriose ABC transport, encoded by WP_037197679.1 and WP_037197680.1 and WP_037197682.1 and WP_037197683.1 and WP_037197686.1.
- ATP [cytosol] + H2O [cytosol] + D-Xylose [extracellular space] -> ADP [cytosol] + H+ [cytosol] + Phosphate [cytosol] + D-Xylose [cytosol]. D-xylose transport via ABC system, encoded by (WP_037191814.1 and WP_037192765.1 and WP_037193212.1) or (WP_037195004.1 and WP_047638707.1 and WP_092575856.1) or (WP_037200231.1 and WP_037200232.1 and WP_047563243.1) or (WP_037193131.1 and WP_037197374.1 and WP_047638528.1 and WP_092573589.1 and WP_092574289.1) or (WP_037197679.1 and WP_037197680.1 and WP_037197682.1 and WP_037197683.1 and WP_037197686.1).
- ATP [cytosol] + H2O [cytosol] + Xylan (4 backbone units, 1 glcur side chain) [extracellular space] -> ADP [cytosol] + H+ [cytosol] + Phosphate [cytosol] + Xylan (4 backbone units, 1 glcur side chain) [cytosol]. Oligo-xylan ABC transport, encoded by (WP_037193131.1 and WP_037197374.1 and WP_047638528.1 and WP_092573589.1 and WP_092574289.1) or (WP_037197679.1 and WP_037197680.1 and WP_037197682.1 and WP_037197683.1 and WP_037197686.1).
- ATP [cytosol] + H2O [cytosol] + Xylobiose [extracellular space] -> ADP [cytosol] + H+ [cytosol] + Phosphate [cytosol] + Xylobiose [cytosol]. Xylobiose ABC transport, encoded by WP_037197679.1 and WP_037197680.1 and WP_037197682.1 and WP_037197683.1 and WP_037197686.1.
- H+ [extracellular space] + D-Xylose [extracellular space] -> H+ [cytosol] + D-Xylose [cytosol]. D-xylose transport in via proton symport, encoded by WP_037197051.1.

Genes: WP_092573714.1, WP_004119930.1, WP_037195206.1, WP_092575077.1, WP_092575082.1, WP_092575239.1, WP_037192473.1, WP_037195212.1, WP_047562409.1, WP_004112705.1, WP_037197422.1, WP_037199318.1, WP_092576534.1, WP_092575386.1, WP_092575389.1, WP_092575412.1, WP_092572850.1, WP_037192201.1, WP_092574248.1, WP_092574591.1, WP_092574611.1, WP_092577022.1, WP_037203095.1, WP_037203096.1, WP_037203097.1, WP_037203099.1, WP_092576530.1, WP_092577380.1, WP_004125885.1, WP_047559468.1, WP_092576302.1, WP_092577401.1, WP_047641101.1, WP_092573529.1, WP_092574737.1, WP_092574540.1, WP_037202984.1, WP_037195537.1, WP_047640852.1, WP_037201437.1, WP_037195787.1, WP_037195788.1, WP_037195791.1, WP_092574677.1, WP_037202695.1, WP_051963317.1, WP_037200231.1, WP_037200232.1, WP_047563243.1, WP_037195818.1, WP_047554412.1, WP_092573579.1, WP_037196995.1, WP_037197874.1, WP_037201864.1, WP_092573690.1, WP_092573691.1, WP_092573692.1, WP_037197628.1, WP_037197634.1, WP_037197637.1, WP_092575212.1, WP_047553868.1, WP_092573518.1, WP_092576778.1, WP_092573663.1, WP_092573665.1, WP_092573666.1, WP_092573667.1, WP_047638021.1, WP_092573184.1, WP_037197824.1, WP_092574274.1, WP_092574278.1, WP_092574747.1, WP_092573632.1, WP_047555323.1, WP_037195926.1, WP_037195931.1, WP_037195934.1, WP_092572816.1, WP_092573355.1, WP_092573356.1, WP_092573534.1, WP_092577014.1, WP_037193786.1, WP_037202271.1, WP_037195996.1, WP_037201061.1, WP_047639743.1, WP_047556713.1, WP_047641053.1, WP_037194178.1, WP_037194180.1, WP_047553356.1, WP_051963349.1, WP_037203119.1, WP_037203120.1, WP_092574390.1, WP_037194734.1, WP_037196281.1, WP_037196283.1, WP_037196286.1, WP_092573484.1, WP_037197090.1, WP_037197815.1, WP_047639121.1, WP_092576398.1, WP_080760437.1, WP_081938757.1, WP_092575595.1, WP_037197814.1, WP_092576401.1, WP_037199029.1, WP_037199031.1, WP_037199032.1, WP_037199079.1, WP_028753496.1, WP_092574854.1, WP_037190980.1, WP_092575392.1, WP_092575395.1, WP_092575418.1, WP_037192811.1, WP_037192813.1, WP_037197374.1, WP_037197558.1, WP_092573589.1, WP_037202724.1, WP_092573186.1, WP_037199054.1, WP_037199056.1, WP_037199057.1, WP_092576090.1, WP_092574481.1, WP_047553961.1, WP_092573107.1, WP_092573108.1, WP_037197679.1, WP_037197680.1, WP_037197682.1, WP_037197683.1, WP_037197686.1, WP_037191814.1, WP_037192765.1, WP_037193212.1, WP_037195004.1, WP_047638707.1, WP_092575856.1, WP_037193131.1, WP_047638528.1, WP_092574289.1, WP_037197051.1

Subsystem: Transport